CTP biosynthesis via salvage pathway in Myroides guanonis

Class: Pyrimidine metabolism. Proteins placed by automatic annotation (unreviewed entries).

Sub-pathway: CTP from cytidine
Step 1 of 3: uridine/cytidine kinase (EC 2.7.1.48). Genes: SAMN04487893_10318 (A0A1I3NA81)
  uridine + ATP = UMP + ADP + H(+) [RHEA:16825]
  cytidine + ATP = CMP + ADP + H(+) [RHEA:24674]
